A KEGG organism pathway
Organism: Mixta hanseatica (Prokaryotes > Bacteria > Enterobacteria > Mixta)
Genes are placed on KEGG's reference pathway by orthology. The organism may not use every step.
Only part of this genome's gene assignments is listed here.

Reaction sequence 1:
Step 1: 5-Phospho-alpha-D-ribose 1-diphosphate <=> 1-(5-Phospho-D-ribosyl)-ATP. 1-(5-Phospho-D-ribosyl)-ATP + Diphosphate <=> ATP + 5-Phospho-alpha-D-ribose 1-diphosphate (R01071, EC 2.4.2.17). Catalysed by ATP phosphoribosyltransferase: hisG (K6958_13060).
Step 2: 1-(5-Phospho-D-ribosyl)-ATP => Phosphoribosyl-AMP. 1-(5-Phospho-D-ribosyl)-ATP + H2O <=> Phosphoribosyl-AMP + Diphosphate (R04035, EC 3.6.1.31). Catalysed by phosphoribosyl-AMP cyclohydrolase / phosphoribosyl-ATP pyrophosphohydrolase: hisIE (K6958_13095).
Step 3: Phosphoribosyl-AMP => 5-(5-Phospho-D-ribosylaminoformimino)-1-(5-phosphoribosyl)-imidazole-4-carboxamide. Phosphoribosyl-AMP + H2O <=> 5-(5-Phospho-D-ribosylaminoformimino)-1-(5-phosphoribosyl)-imidazole-4-carboxamide (R04037, EC 3.5.4.19). Catalysed by phosphoribosyl-AMP cyclohydrolase / phosphoribosyl-ATP pyrophosphohydrolase: hisIE.
Step 4: 5-(5-Phospho-D-ribosylaminoformimino)-1-(5-phosphoribosyl)-imidazole-4-carboxamide <=> N-(5'-Phospho-D-1'-ribulosylformimino)-5-amino-1-(5''-phospho-D-ribosyl)-4-imidazolecarboxamide (R04640, EC 5.3.1.16). Catalysed by phosphoribosylformimino-5-aminoimidazole carboxamide ribotide isomerase: hisA (K6958_13085).
Step 5: N-(5'-Phospho-D-1'-ribulosylformimino)-5-amino-1-(5''-phospho-D-ribosyl)-4-imidazolecarboxamide => D-erythro-1-(Imidazol-4-yl)glycerol 3-phosphate. N-(5'-Phospho-D-1'-ribulosylformimino)-5-amino-1-(5''-phospho-D-ribosyl)-4-imidazolecarboxamide + L-Glutamine <=> D-erythro-1-(Imidazol-4-yl)glycerol 3-phosphate + 1-(5'-Phosphoribosyl)-5-amino-4-imidazolecarboxamide + L-Glutamate (R04558, EC 4.3.2.10). Catalysed by imidazole glycerol-phosphate synthase subunit HisF: hisF (K6958_13090); imidazole glycerol-phosphate synthase subunit HisH: hisH (K6958_13080).
Step 6: D-erythro-1-(Imidazol-4-yl)glycerol 3-phosphate => 3-(Imidazol-4-yl)-2-oxopropyl phosphate. D-erythro-1-(Imidazol-4-yl)glycerol 3-phosphate <=> 3-(Imidazol-4-yl)-2-oxopropyl phosphate + H2O (R03457, EC 4.2.1.19). Catalysed by imidazoleglycerol-phosphate dehydratase / histidinol-phosphatase: hisB (K6958_13075).
Step 7: 3-(Imidazol-4-yl)-2-oxopropyl phosphate <=> L-Histidinol phosphate. L-Histidinol phosphate + 2-Oxoglutarate <=> 3-(Imidazol-4-yl)-2-oxopropyl phosphate + L-Glutamate (R03243, EC 2.6.1.9). Catalysed by histidinol-phosphate aminotransferase: hisC (K6958_13070).
Step 8: L-Histidinol phosphate => L-Histidinol. L-Histidinol phosphate + H2O <=> L-Histidinol + Orthophosphate (R03013, EC 3.1.3.15). Catalysed by imidazoleglycerol-phosphate dehydratase / histidinol-phosphatase: hisB.
Step 9: L-Histidinol => L-Histidinal. L-Histidinol + NAD+ <=> L-Histidinal + NADH + H+ (R03012, EC 1.1.1.23). Catalysed by histidinol dehydrogenase: hisD (K6958_13065).
Step 10: L-Histidinal => L-Histidine. L-Histidinal + H2O + NAD+ <=> L-Histidine + NADH + H+ (R01163, EC 1.1.1.23). Catalysed by histidinol dehydrogenase: hisD.

Reaction sequence 2 (genes listed for only part of it):
Step 1: L-Histidine => Urocanate. L-Histidine <=> Urocanate + Ammonia (R01168, EC 4.3.1.3). Catalysed by histidine ammonia-lyase: hutH (K6958_15005).
Step 2: Urocanate => 4-Imidazolone-5-propanoate. 4-Imidazolone-5-propanoate <=> Urocanate + H2O (R02914, EC 4.2.1.49). Catalysed by urocanate hydratase: hutU (K6958_15000).
Step 3: 4-Imidazolone-5-propanoate => N-Formimino-L-glutamate. 4-Imidazolone-5-propanoate + H2O <=> N-Formimino-L-glutamate (R02288, EC 3.5.2.7). Catalysed by imidazolonepropionase: hutI (K6958_14985).
Step 4: N-Formimino-L-glutamate => N-Formyl-L-glutamate. Reaction R02286.
Step 5: N-Formyl-L-glutamate => L-Glutamate. Reaction R00525.
- Alternative to steps 4-5: N-Formimino-L-glutamate => L-Glutamate. N-Formimino-L-glutamate + H2O <=> L-Glutamate + Formamide (R02285, EC 3.5.3.8). Catalysed by formiminoglutamase: hutG (K6958_14990).

Further reactions:
- L-Glutamate + L-Cysteine => gamma-L-Glutamyl-L-cysteine. ATP + L-Glutamate + L-Cysteine <=> ADP + Orthophosphate + gamma-L-Glutamyl-L-cysteine (R00894, EC 6.3.2.2). Catalysed by glutamate---cysteine ligase: gshA (K6958_16180).

Name of this pathway: Histidine metabolism - Mixta hanseatica
KEGG pathway mhan00340
Class: Metabolism > Amino acid metabolism

Modules complete in this genome:
- Histidine biosynthesis, PRPP => histidine (M00026)
- Histidine degradation, histidine => N-formiminoglutamate => glutamate (M00045)
